Biotin biosynthesis in Solilutibacter pythonis

Class: Cofactor biosynthesis. Proteins placed by automatic annotation (unreviewed entries).

Sub-pathway: 7,8-diaminononanoate from 8-amino-7-oxononanoate (SAM route)
Step 1 of 1: adenosylmethionine--8-amino-7-oxononanoate transaminase (EC 2.6.1.62). Genes: bioA (EBB59_04525, A0A3M2I4W9)
  (8S)-8-amino-7-oxononanoate + S-adenosyl-L-methionine = S-adenosyl-4-methylsulfanyl-2-oxobutanoate + (7R,8S)-7,8-diammoniononanoate [RHEA:16861]

Sub-pathway: biotin from 7,8-diaminononanoate
Step 1 of 2: dethiobiotin synthase (EC 6.3.3.3). Genes: bioD (EBB59_07820, A0A3M2HV57)
  (7R,8S)-7,8-diammoniononanoate + CO2 + ATP = (4R,5S)-dethiobiotin + ADP + phosphate + 3 H(+) [RHEA:15805]
Step 2 of 2: biotin synthase (EC 2.8.1.6). Genes: bioB (EBB59_03725, A0A3M2I044)
  (4R,5S)-dethiobiotin + (sulfur carrier)-SH + 2 reduced [2Fe-2S]-[ferredoxin] + 2 S-adenosyl-L-methionine = (sulfur carrier)-H + biotin + 2 5'-deoxyadenosine + 2 L-methionine + 2 oxidized [2Fe-2S]-[ferredoxin] [RHEA:22060]

Not placed at a step:
Member: malonyl-[acyl-carrier protein] O-methyltransferase (EC 2.1.1.197). Genes: bioC (EBB59_03705, A0A3M2I667)
  malonyl-[ACP] + S-adenosyl-L-methionine = malonyl-[ACP] methyl ester + S-adenosyl-L-homocysteine [RHEA:17105]
Member: 8-amino-7-oxononanoate synthase (EC 2.3.1.47). Genes: bioF (EBB59_03720, A0A3M2I0H3)
  6-carboxyhexanoyl-[ACP] + L-alanine + H(+) = (8S)-8-amino-7-oxononanoate + holo-[ACP] + CO2 [RHEA:42288]
Member: pimeloyl-[acyl-carrier protein] methyl ester esterase (EC 3.1.1.85). Genes: bioH (EBB59_03710, A0A3M2I154)
  6-carboxyhexanoyl-[ACP] methyl ester + H2O = 6-carboxyhexanoyl-[ACP] + methanol + H(+) [RHEA:42700]
